Organism: Zea mays Oh7B
Source: MaizeGDB_E2P2_Oh7B E2P2 pathway table (computationally predicted pathway/genome database)

Steps:
1. 4 coniferyl alcohol + dioxygen => 4 coniferyl alcohol radical + 2 H2O (EC 1.10.3.2)
   enzyme: laccase, encoded by Zm00038ab012850, Zm00038ab014440, Zm00038ab116610, Zm00038ab116620, Zm00038ab117840, Zm00038ab130100, Zm00038ab150450, Zm00038ab150460, Zm00038ab150930, Zm00038ab150960, Zm00038ab150970, Zm00038ab151890, Zm00038ab168950, Zm00038ab171640, Zm00038ab197440, Zm00038ab198280, Zm00038ab259940, Zm00038ab296350, Zm00038ab304870, Zm00038ab318200, Zm00038ab346690, Zm00038ab376290, Zm00038ab376990, Zm00038ab383950, Zm00038ab442260, Zm00038ab442970
2. 2 coniferyl alcohol + hydrogen peroxide => 2 coniferyl alcohol radical + 2 H2O (EC 1.11.1.7)
   enzyme: peroxidase, encoded by Zm00038ab001630, Zm00038ab004640, Zm00038ab010300, Zm00038ab010310, Zm00038ab010320, Zm00038ab018500, Zm00038ab018520, Zm00038ab021520, Zm00038ab022820, Zm00038ab024790, Zm00038ab026450, Zm00038ab037880, Zm00038ab044480, Zm00038ab044490, Zm00038ab048760, Zm00038ab055050, Zm00038ab059860, Zm00038ab059870, Zm00038ab069570, Zm00038ab069900, Zm00038ab077700, Zm00038ab077720, Zm00038ab077730, Zm00038ab077750, Zm00038ab077780, Zm00038ab077790, Zm00038ab082280, Zm00038ab084840, Zm00038ab090630, Zm00038ab097960, Zm00038ab104630, Zm00038ab112240, Zm00038ab112250, Zm00038ab112260, Zm00038ab113690, Zm00038ab113700, Zm00038ab120600, Zm00038ab126020, Zm00038ab131060, Zm00038ab131340, Zm00038ab132620, Zm00038ab132630, Zm00038ab132640, Zm00038ab133650, Zm00038ab133680, Zm00038ab141510, Zm00038ab143110, Zm00038ab143130, Zm00038ab153760, Zm00038ab160500, Zm00038ab171440, Zm00038ab183380, Zm00038ab197880, Zm00038ab198380, Zm00038ab198390, Zm00038ab208410, Zm00038ab211160, Zm00038ab217980, Zm00038ab226790, Zm00038ab228490, Zm00038ab229490, Zm00038ab230560, Zm00038ab230580, Zm00038ab230590, Zm00038ab230610, Zm00038ab238830, Zm00038ab243500, Zm00038ab243510, Zm00038ab243580, Zm00038ab243590, Zm00038ab245540, Zm00038ab256330, Zm00038ab259220, Zm00038ab265860, Zm00038ab270970, Zm00038ab282630, Zm00038ab287220, Zm00038ab287640, Zm00038ab288730, Zm00038ab288760, Zm00038ab298540, Zm00038ab298550, Zm00038ab305020, Zm00038ab305030, Zm00038ab305040, Zm00038ab305050, Zm00038ab311980, Zm00038ab319770, Zm00038ab323360, Zm00038ab329500, Zm00038ab333510, Zm00038ab336490, Zm00038ab336520, Zm00038ab336530, Zm00038ab336550, Zm00038ab336560, Zm00038ab338140, Zm00038ab338150, Zm00038ab338160, Zm00038ab338180, Zm00038ab339830, Zm00038ab340660, Zm00038ab340980, Zm00038ab340990, Zm00038ab346020, Zm00038ab348330, Zm00038ab348350, Zm00038ab350180, Zm00038ab355800, Zm00038ab357100, Zm00038ab358520, Zm00038ab362950, Zm00038ab362970, Zm00038ab362980, Zm00038ab386110, Zm00038ab397350, Zm00038ab397360, Zm00038ab398790, Zm00038ab399910, Zm00038ab399930, Zm00038ab399940, Zm00038ab403670, Zm00038ab407440, Zm00038ab407460, Zm00038ab410300, Zm00038ab411780, Zm00038ab415980, Zm00038ab419930, Zm00038ab421460, Zm00038ab422330, Zm00038ab427500, Zm00038ab427550, Zm00038ab427560, Zm00038ab427610, Zm00038ab427630, Zm00038ab427640, Zm00038ab427650, Zm00038ab427660, Zm00038ab427680, Zm00038ab427700, Zm00038ab427710, Zm00038ab427720, Zm00038ab432960, Zm00038ab436540, Zm00038ab442010, Zm00038ab444910
3. 2 coniferyl alcohol radical => (+)-pinoresinol (EC 1.10.3.-)
   no enzyme is linked to this step in the database
   follows step 1
4. H+ + (+)-pinoresinol + NADPH + dioxygen => (+)-piperitol + NADP+ + 2 H2O (EC 1.14.13)
   no enzyme is linked to this step in the database
5. H+ + (+)-piperitol + NADPH + dioxygen => (+)-sesamin + NADP+ + 2 H2O (EC 1.14.13)
   no enzyme is linked to this step in the database
6. 2 (+)-sesamin + dioxygen => 2 (+)-sesamolin (EC 1)
   no enzyme is linked to this step in the database
7. 2 (+)-piperitol + dioxygen => 2 (+)-sesamolinol (EC 1)
   no enzyme is linked to this step in the database
   follows step 4
8. 2 (+)-sesamolinol + dioxygen => 2 (+)-sesamolin + 2 H2O (EC 1)
   no enzyme is linked to this step in the database

Genes (172): Zm00038ab012850, Zm00038ab014440, Zm00038ab116610, Zm00038ab116620, Zm00038ab117840, Zm00038ab130100, Zm00038ab150450, Zm00038ab150460, Zm00038ab150930, Zm00038ab150960, Zm00038ab150970, Zm00038ab151890, Zm00038ab168950, Zm00038ab171640, Zm00038ab197440, Zm00038ab198280, Zm00038ab259940, Zm00038ab296350, Zm00038ab304870, Zm00038ab318200, Zm00038ab346690, Zm00038ab376290, Zm00038ab376990, Zm00038ab383950, Zm00038ab442260, Zm00038ab442970, Zm00038ab001630, Zm00038ab004640, Zm00038ab010300, Zm00038ab010310, Zm00038ab010320, Zm00038ab018500, Zm00038ab018520, Zm00038ab021520, Zm00038ab022820, Zm00038ab024790, Zm00038ab026450, Zm00038ab037880, Zm00038ab044480, Zm00038ab044490, Zm00038ab048760, Zm00038ab055050, Zm00038ab059860, Zm00038ab059870, Zm00038ab069570, Zm00038ab069900, Zm00038ab077700, Zm00038ab077720, Zm00038ab077730, Zm00038ab077750, Zm00038ab077780, Zm00038ab077790, Zm00038ab082280, Zm00038ab084840, Zm00038ab090630, Zm00038ab097960, Zm00038ab104630, Zm00038ab112240, Zm00038ab112250, Zm00038ab112260, Zm00038ab113690, Zm00038ab113700, Zm00038ab120600, Zm00038ab126020, Zm00038ab131060, Zm00038ab131340, Zm00038ab132620, Zm00038ab132630, Zm00038ab132640, Zm00038ab133650, Zm00038ab133680, Zm00038ab141510, Zm00038ab143110, Zm00038ab143130, Zm00038ab153760, Zm00038ab160500, Zm00038ab171440, Zm00038ab183380, Zm00038ab197880, Zm00038ab198380, Zm00038ab198390, Zm00038ab208410, Zm00038ab211160, Zm00038ab217980, Zm00038ab226790, Zm00038ab228490, Zm00038ab229490, Zm00038ab230560, Zm00038ab230580, Zm00038ab230590, Zm00038ab230610, Zm00038ab238830, Zm00038ab243500, Zm00038ab243510, Zm00038ab243580, Zm00038ab243590, Zm00038ab245540, Zm00038ab256330, Zm00038ab259220, Zm00038ab265860, Zm00038ab270970, Zm00038ab282630, Zm00038ab287220, Zm00038ab287640, Zm00038ab288730, Zm00038ab288760, Zm00038ab298540, Zm00038ab298550, Zm00038ab305020, Zm00038ab305030, Zm00038ab305040, Zm00038ab305050, Zm00038ab311980, Zm00038ab319770, Zm00038ab323360, Zm00038ab329500, Zm00038ab333510, Zm00038ab336490, Zm00038ab336520, Zm00038ab336530, Zm00038ab336550, Zm00038ab336560, Zm00038ab338140, Zm00038ab338150, Zm00038ab338160, Zm00038ab338180, Zm00038ab339830, Zm00038ab340660, Zm00038ab340980, Zm00038ab340990, Zm00038ab346020, Zm00038ab348330, Zm00038ab348350, Zm00038ab350180, Zm00038ab355800, Zm00038ab357100, Zm00038ab358520, Zm00038ab362950, Zm00038ab362970, Zm00038ab362980, Zm00038ab386110, Zm00038ab397350, Zm00038ab397360, Zm00038ab398790, Zm00038ab399910, Zm00038ab399930, Zm00038ab399940, Zm00038ab403670, Zm00038ab407440, Zm00038ab407460, Zm00038ab410300, Zm00038ab411780, Zm00038ab415980, Zm00038ab419930, Zm00038ab421460, Zm00038ab422330, Zm00038ab427500, Zm00038ab427550, Zm00038ab427560, Zm00038ab427610, Zm00038ab427630, Zm00038ab427640, Zm00038ab427650, Zm00038ab427660, Zm00038ab427680, Zm00038ab427700, Zm00038ab427710, Zm00038ab427720, Zm00038ab432960, Zm00038ab436540, Zm00038ab442010, Zm00038ab444910

The pathway described above is: sesamin biosynthesis

Identifier: PWY-5469
Pathway class: Lignan Biosynthesis
Linked pathways: (+)-pinoresinol -> matairesinol biosynthesis
Evidence in the reference record: computational

Summary (from the reference record of this pathway):
General background: (+)-Sesamin belongs to the furofuran group of lignans and is widespread among vascular plants. Sesamum indicum is broadly cultivated throughout the world because it contains high amounts of sesame oil in its seeds, a natural product which is highly valued because of its antioxidant properties. It has been found that these properties can be attributed to the furfuran lignans present in this oil such as piperitol, sesamin and sesamolin. There are many biological effects reported that connect to (+)-sesamin and derivatives thereof which are beneficial for humans from the viewpoint of health care. (+)-Sesamin was shown to provide protection against liver damage [PMID 12617602], decreased lipid peroxidation [PMID 14598914] as a result of elevating the concentration of vitamin E [PMID 11983822], and exhibited anti-inflammatory effects [PMID 10966903] and inhibition of vascular superoxide production [PMID 14646174]. About the pathway: All the lignans that are formed during the course of (+)-sesamin biosynthesis can be found in later phases of the seed development but not in leaves or early stages of seed development indicating a narrow window of corresponding biosynthetic activities [PMID 16785429]. The enzymatic activity successively converting (+)-pinoresinol to (+)-piperitol and (+)-sesamin has been identified in microsomes of Sesamum indicum seeds. The enzyme, a cytochrome P450-dependent monooxygenase (CYP81Q1) catalyzes the methylenedioxy bridge formation on different aromatic rings on both ends of (+)-pinoresinol, hence acting as a bifunctional protein [PMID 16785429]. The cloning of the gene and characterization of the enzyme provided insight into the mode of action and dismissed the previously proposed mechanism of two independently acting cytochrome P450's involved in those steps. Alternative routes that circumvent (+)-sesamin and form (+)-sesamolin via (+)-sesamolinol have been proposed but remain to be experimentally verified (Lewis et al. 1999 - Lewis99, Kato et al. 1998 - Kato98).
